Fatty acid metabolism in Haemonchus contortus
Subsystem of Haecon_GEMv07 (haecon-GEM), a genome-scale metabolic model of Haemonchus contortus. It holds 35 reactions and 5 genes.

reaction | equation | compartment | EC | gene rule | PMID
MAR20021 | mead acid + O2 + FMNH2 -> H+ + H2O + 19-hydroxy-(5Z,8Z,11Z)-eicosatrienoate + FMN | endoplasmic reticulum | - | V3C99_015041 or V3C99_015153 | -
MAR20022 | O2 + FMNH2 + mead acid -> H+ + 19-hydroxy-(5Z,8Z,11Z)-eicosatrienoate + H2O + FMN | inner mitochondria | - | V3C99_015041 or V3C99_015153 | -
MAR20023 | EPA + O2 + FMNH2 -> H+ + H2O + FMN + 19-hydroxy-(5Z,8Z,11Z,14Z,17Z)-eicosapentaenoate | endoplasmic reticulum | - | V3C99_015041 or V3C99_015153 | -
MAR20024 | O2 + FMNH2 + EPA -> H+ + H2O + FMN + 19-hydroxy-(5Z,8Z,11Z,14Z,17Z)-eicosapentaenoate | inner mitochondria | - | V3C99_015041 or V3C99_015153 | -
MAR20025 | DHA + O2 + FMNH2 -> H+ + H2O + FMN + 21-hydroxy-(4Z,7Z,10Z,13Z,16Z,19Z)-docosahexaenoate | endoplasmic reticulum | - | V3C99_015041 or V3C99_015153 | -
MAR20026 | O2 + FMNH2 + DHA -> H+ + H2O + FMN + 21-hydroxy-(4Z,7Z,10Z,13Z,16Z,19Z)-docosahexaenoate | inner mitochondria | - | V3C99_015041 or V3C99_015153 | -
MAR20027 | lauric acid + O2 + FMNH2 -> H+ + H2O + FMN + 11-hydroxydodecanoate | endoplasmic reticulum | - | V3C99_015041 or V3C99_015153 | -
MAR20028 | O2 + FMNH2 + lauric acid -> H+ + H2O + FMN + 11-hydroxydodecanoate | inner mitochondria | - | V3C99_015041 or V3C99_015153 | -
MAR20030 | O2 + FMNH2 + myristic acid -> H+ + H2O + FMN + 13-hydroxytetradecanoate | inner mitochondria | - | V3C99_015041 or V3C99_015153 | -
MAR20031 | H+ + NADPH + O2 + PNP -> H2O + NADP+ + 4-nitrocatechol | endoplasmic reticulum | - | V3C99_015041 or V3C99_015153 | -
MAR20032 | H+ + O2 + NADPH + PNP -> H2O + 4-nitrocatechol + NADP+ | inner mitochondria | - | V3C99_015041 or V3C99_015153 | -
MAR20046 | H2O + NAD+ + hexadecenal -> 2 H+ + NADH + (E)-hexadec-2-enoate | endoplasmic reticulum | - | V3C99_016653 | -
MAR20047 | H2O + hexadecenal + NAD+ -> 2 H+ + NADH + (E)-hexadec-2-enoate | cytosol | - | V3C99_016653 | -
MAR20048 | 2 H+ + NADH + palmitate -> H2O + hexadecanal + NAD+ | endoplasmic reticulum | - | V3C99_016653 | -
MAR20049 | H2O + NAD+ + 22-oxodocosanoate -> 2 H+ + NADH + Docosanedioicacid | endoplasmic reticulum | - | V3C99_016653 | -
MAR20050 | H2O + NAD+ + 22-oxodocosanoate -> 2 H+ + NADH + Docosanedioicacid | cytosol | - | V3C99_016653 | -
MAR20051 | H2O + NAD+ + 2(S)-pristanal -> 2 H+ + NADH + pristanic acid | endoplasmic reticulum | - | V3C99_016653 | -
MAR20053 | H2O + NAD+ + octadecanal -> 2 H+ + NADH + stearate | endoplasmic reticulum | - | V3C99_016653 | -
MAR20054 | H2O + NAD+ + octadecanal -> 2 H+ + NADH + stearate | cytosol | - | V3C99_016653 | -
MAR20055 | 2 H+ + lauric acid + NADH -> H2O + NAD+ + dodecanal | endoplasmic reticulum | - | V3C99_016653 | -
MAR20057 | H2O + NAD+ + decanal -> 2 H+ + NADH + decanoic acid | endoplasmic reticulum | - | V3C99_016653 | -
MAR20058 | H2O + NAD+ + decanal -> decanoic acid + 2 H+ + NADH | cytosol | - | V3C99_016653 | -
MAR20059 | H2O + NAD+ + tetradecanal -> 2 H+ + myristic acid + NADH | endoplasmic reticulum | - | V3C99_016653 | -
MAR20029 | myristic acid + O2 + FMNH2 -> H+ + H2O + FMN + 13-hydroxytetradecanoate | endoplasmic reticulum | - | V3C99_015041 or V3C99_015153 | -
MAR20060 | H2O + NAD+ + tetradecanal -> 2 H+ + myristic acid + NADH | cytosol | - | V3C99_016653 | -
MAR20062 | H2O + NAD+ + heptanal -> 2 H+ + NADH + heptylic acid | endoplasmic reticulum | - | V3C99_016653 | -
MAR20063 | H2O + NAD+ + heptanal -> 2 H+ + heptylic acid + NADH | cytosol | - | V3C99_016653 | -
MAR20067 | NAD+ + all-trans-4-hydroxyretinol -> H+ + NADH + all-trans-4-hydroxyretinal | cytosol | - | V3C99_015227 | -
MAR20093 | H2O + Hexadecenoyl Ethanolamide, C16:1-Ethanolamide (Delta 9) -> ethanolamine + palmitate | cytosol | - | V3C99_001937 | -
MAR20016 | 2 H+ + NADH + palmitate -> H2O + hexadecanal + NAD+ | cytosol | - | V3C99_016653 | -
MAR20094 | H2O + C12:0-Ethanolamide, Didecanoyl Ethanolamide -> ethanolamine + lauric acid | cytosol | - | V3C99_001937 | -
MAR20056 | 2 H+ + lauric acid + NADH -> H2O + NAD+ + dodecanal | cytosol | - | V3C99_016653 | -
MAR20095 | H2O + C14:0-Ethanolamide, Tetradecanoyl Ethanolamide -> ethanolamine + myristic acid | cytosol | - | V3C99_001937 | -
MAR20096 | H2O + N-hexadecanoylsphing-4-enine -> palmitate + sphingosine | cytosol | - | V3C99_001937 | -
MAR20097 | H2O + N-dodecanoylsphing-4-enine -> lauric acid + sphingosine | cytosol | - | V3C99_001937 | -